Isopentenyl diphosphate biosynthesis via mevalonate pathway in Vitis vinifera

Class: Isoprenoid biosynthesis. Proteins placed by automatic annotation (unreviewed entries).

Sub-pathway: isopentenyl diphosphate from (R)-mevalonate
Step 1 of 3: mevalonate kinase (EC 2.7.1.36). Genes: VIT_14s0128g00330 (D7U1Z2)
  (R)-mevalonate + ATP = (R)-5-phosphomevalonate + ADP + H(+) [RHEA:17065]

Not placed at a step:
Other members. Genes: VIT_02s0012g02530 (D7TTP0), VIT_14s0066g00340 (F6HUT8)
